# glysoja_032040 targets

Organism: Glycine soja
Source: PlantRegMap
Method: promoter motif matches that lie in conserved elements or pass the FunTFBS conservation filter

Targets with a functional binding site (FunTFBS) (52):
glysoja_001916, glysoja_002452, glysoja_004291, glysoja_004563, glysoja_004725, glysoja_005978, glysoja_006307, glysoja_008561, glysoja_008600, glysoja_008999, glysoja_010632, glysoja_010633, glysoja_015774, glysoja_016316, glysoja_016337, glysoja_016453, glysoja_016518, glysoja_017938, glysoja_018954, glysoja_019448, glysoja_019878, glysoja_021564, glysoja_022633, glysoja_022815, glysoja_024670,
glysoja_026257, glysoja_026494, glysoja_026991, glysoja_028466, glysoja_028548, glysoja_029908, glysoja_030337, glysoja_031225, glysoja_031495, glysoja_034714, glysoja_035242, glysoja_036439, glysoja_036574, glysoja_037070, glysoja_037103, glysoja_040286, glysoja_040319, glysoja_041134, glysoja_042995, glysoja_043443, glysoja_043938, glysoja_044531, glysoja_044849, glysoja_045820, glysoja_048230,
glysoja_049278, glysoja_049486

Targets with a motif in a conserved element (288):
glysoja_000210, glysoja_000646, glysoja_000769, glysoja_000852, glysoja_001085, glysoja_001131, glysoja_001186, glysoja_001241, glysoja_001403, glysoja_001715, glysoja_001955, glysoja_002015, glysoja_002070, glysoja_002170, glysoja_002222, glysoja_002223, glysoja_002258, glysoja_002460, glysoja_002586, glysoja_002682, glysoja_002747, glysoja_002753, glysoja_002848, glysoja_002897, glysoja_003113,
glysoja_003119, glysoja_003174, glysoja_003522, glysoja_003595, glysoja_003655, glysoja_003788, glysoja_003939, glysoja_003943, glysoja_004081, glysoja_004371, glysoja_004402, glysoja_004552, glysoja_004708, glysoja_004888, glysoja_004896, glysoja_005163, glysoja_005165, glysoja_005340, glysoja_005603, glysoja_005623, glysoja_005637, glysoja_005827, glysoja_005939, glysoja_005954, glysoja_006067,
glysoja_006712, glysoja_006880, glysoja_006912, glysoja_007123, glysoja_007258, glysoja_007391, glysoja_007529, glysoja_007537, glysoja_007543, glysoja_007978, glysoja_008136, glysoja_008169, glysoja_008282, glysoja_008415, glysoja_008878, glysoja_008956, glysoja_009010, glysoja_009383, glysoja_009559, glysoja_009560, glysoja_009660, glysoja_009763, glysoja_009852, glysoja_010069, glysoja_010291,
glysoja_010292, glysoja_010535, glysoja_010875, glysoja_010969, glysoja_010990, glysoja_011578, glysoja_012145, glysoja_012552, glysoja_013029, glysoja_013329, glysoja_013405, glysoja_013517, glysoja_013597, glysoja_013887, glysoja_014511, glysoja_014668, glysoja_015172, glysoja_015397, glysoja_015647, glysoja_015863, glysoja_015970, glysoja_015989, glysoja_016020, glysoja_016113, glysoja_016175,
glysoja_016179, glysoja_016334, glysoja_016510, glysoja_016779, glysoja_016808, glysoja_016847, glysoja_017050, glysoja_017267, glysoja_017517, glysoja_017567, glysoja_017652, glysoja_017786, glysoja_017887, glysoja_018368, glysoja_018390, glysoja_018846, glysoja_019083, glysoja_019098, glysoja_019371, glysoja_019536, glysoja_019773, glysoja_019874, glysoja_019951, glysoja_020046, glysoja_020523,
glysoja_020849, glysoja_020900, glysoja_021001, glysoja_021014, glysoja_021272, glysoja_021667, glysoja_021896, glysoja_021908, glysoja_022554, glysoja_022703, glysoja_022970, glysoja_023001, glysoja_023031, glysoja_023053, glysoja_023744, glysoja_023862, glysoja_024109, glysoja_024663, glysoja_024984, glysoja_025030, glysoja_025139, glysoja_025296, glysoja_025506, glysoja_025702, glysoja_025952,
glysoja_025987, glysoja_025999, glysoja_026047, glysoja_026129, glysoja_026307, glysoja_026534, glysoja_026814, glysoja_027143, glysoja_027282, glysoja_027388, glysoja_027692, glysoja_028117, glysoja_028384, glysoja_028446, glysoja_028781, glysoja_028886, glysoja_028896, glysoja_028929, glysoja_029207, glysoja_029293, glysoja_029654, glysoja_029668, glysoja_029873, glysoja_030199, glysoja_030268,
glysoja_031144, glysoja_031240, glysoja_031383, glysoja_031549, glysoja_031563, glysoja_031853, glysoja_031953, glysoja_032027, glysoja_032040, glysoja_032221, glysoja_032675, glysoja_032854, glysoja_032880, glysoja_033499, glysoja_033911, glysoja_033965, glysoja_034015, glysoja_034073, glysoja_034461, glysoja_034633, glysoja_034889, glysoja_035954, glysoja_036160, glysoja_036329, glysoja_036443,
glysoja_036582, glysoja_036645, glysoja_036803, glysoja_036889, glysoja_037149, glysoja_037343, glysoja_037379, glysoja_037492, glysoja_037503, glysoja_037558, glysoja_038014, glysoja_038172, glysoja_038182, glysoja_038687, glysoja_038848, glysoja_038935, glysoja_038946, glysoja_039292, glysoja_039305, glysoja_039607, glysoja_039679, glysoja_039723, glysoja_039750, glysoja_039794, glysoja_039830,
glysoja_040047, glysoja_040105, glysoja_040108, glysoja_040273, glysoja_040499, glysoja_040594, glysoja_040751, glysoja_040998, glysoja_041086, glysoja_041603, glysoja_041854, glysoja_041917, glysoja_041952, glysoja_042125, glysoja_042254, glysoja_042473, glysoja_042546, glysoja_042593, glysoja_042744, glysoja_042989, glysoja_043695, glysoja_043970, glysoja_044047, glysoja_044064, glysoja_044065,
glysoja_044218, glysoja_044277, glysoja_044287, glysoja_044384, glysoja_044707, glysoja_045141, glysoja_045473, glysoja_045546, glysoja_045868, glysoja_046163, glysoja_046333, glysoja_046738, glysoja_046878, glysoja_047039, glysoja_047120, glysoja_047368, glysoja_047374, glysoja_047383, glysoja_047443, glysoja_047505, glysoja_047571, glysoja_047606, glysoja_047900, glysoja_047937, glysoja_048025,
glysoja_048047, glysoja_048322, glysoja_048404, glysoja_048405, glysoja_048463, glysoja_048562, glysoja_049075, glysoja_049133, glysoja_049157, glysoja_049235, glysoja_049569, glysoja_049573, glysoja_050147
